3,8-divinyl-chlorophyllide a biosynthesis I (aerobic, light-dependent)

Organism: Brassica rapa ssp. Pekinensis
Source: ChinesecabbageCyc enzyme list, placed on PMN pathways by enzyme name (computationally predicted pathway/genome database)

Identifier: CHLOROPHYLL-SYN
Synonyms: light-dependent aerobic 3,8-divinyl-chlorophyllide a biosynthesis I; light-dependent aerobic chlorophyllide a biosynthesis I
Pathway class: Chlorophyllide a Biosynthesis
Linked pathways: chlorophyllide a -> chlorophyll a biosynthesis I; uroporphyrinogen-III -> tetrapyrrole biosynthesis I (from glutamate)
Evidence in the reference record: computational, experimental
References: PMID 1392602, 7889936, 20127142, 8616232

Summary (from the reference record of this pathway):
General Information: Chlorophyll is a green photosynthetic pigment found in photosynthetic plants, algae, and bacteria. Its name is derived from ancient Greek: chloros = green and phyllon = leaf. Chlorophyll absorbs mostly in the blue and, to a lesser extent, red portions of the electromagnetic spectrum, hence its intense green color. There are several variants of chlorophyll (for example, see chlorophyll cycle for the biosynthesis of chlorophyll b and bacteriochlorophyll a biosynthesis for the biosynthesis of bacteriochlorophyll a). T This pathway describes the formation of chlorophyllide a, an important intermediate in the biosynthesis of all chlorophylls. About This Pathway The biosynthetic pathway of chlorophylls begins with the condensation of eight molecules of 5-aminolevulinate (ALA, originating from L-glutamate) to uroporphyrinogen-III, the first cyclic tetrapyrrole (see tetrapyrrole biosynthesis I (from glutamate)). This compound is then sequentially converted to protoporphyrin IX, which is the branch-point intermediate to hemes and chlorophylls. The incorporation of Mg2+ into protoporphyrin IX occurs at the next step, resulting in the formation of Mg-protoporphyrin (MgP). A methyl transferase subsequently converts MgP into magnesium-protoporphyrin IX 13-monomethyl ester (MgPMME), which is the substrate for a cyclase reaction, involving molecular oxygen. The cyclase forms 3,8-divinyl protochlorophyllide a, an intermediate that contains a fifth ring (ring E), characteristic of all chlorophylls. Finally, a combined action by 3,8-divinyl protochlorophyllide a 8-vinyl-reductase (NADPH) and protochlorophyllide oxidoreductase results in the light-dependent formation of chlorophyllide a. This biosynthetic pathway, which occurs in all aerobic photosynthetic organisms, has been described through genetic analysis of bacterial mutants and in vitro reconstitution of individual reactions [PMID 9442890, 12242396, 14617630].

Steps:
1. uroporphyrinogen-III + 4 H+ => coproporphyrinogen III + 4 CO2 (EC 4.1.1.37; UROGENDECARBOX-RXN)
   enzyme: uroporphyrinogen decarboxylase, encoded by BRAA03G037180.3.5C, BRAA09G031030.3.5C, BRAA04G029860.3.5C, BRAA05G001740.3.5C, BRAA07G019570.3.5C, BRAA08G015800.3.5C
2. coproporphyrinogen III + dioxygen + 2 H+ => protoporphyrinogen IX + 2 CO2 + 2 H2O (EC 1.3.3.3; RXN0-1461)
   enzyme: coproporphyrinogen III oxidase, encoded by BRAA09G066990.3.5C, BRAA10G001980.3.5C
3. protoporphyrinogen IX + 3 dioxygen => protoporphyrin IX + 3 hydrogen peroxide (EC 1.3.3.4; PROTOPORGENOXI-RXN)
   enzyme: protoporphyrinogen oxidase, encoded by BRAA10G024880.3.5C, BRAA09G067540.3.5C, BRAA10G001090.3.5C
4. ATP + protoporphyrin IX + Mg2+ + H2O => 3 H+ + Mg-protoporphyrin + phosphate + ADP (EC 6.6.1.1; RXN1F-20)
   enzyme: magnesium chelatase, encoded by BRAA03G048960.3.5C, BRAA06G005760.3.5C, BRAA10G021890.3.5C, BRAA01G010040.3.5C, BRAA02G033460.3.5C, BRAA03G005910.3.5C
5. S-adenosyl-L-methionine + Mg-protoporphyrin => S-adenosyl-L-homocysteine + magnesium-protoporphyrin IX 13-monomethyl ester (EC 2.1.1.11; RXN-MG-PROTOPORPHYRIN-METHYLESTER-SYN)
   enzyme: S-adenosyl-L-methionine:Mg-protoporphyrin IX methyltransferase, encoded by BRAA03G053100.3.5C, BRAA03G053120.3.5C, BRAA01G015840.3.5C
6. magnesium-protoporphyrin IX 13-monomethyl ester + dioxygen + NADPH + H+ => 131-hydroxy-magnesium-protoporphyrin IX 13-monomethyl ester + NADP+ + H2O (EC 1.14.13.81; RXN-5282)
   no enzyme is linked to this step in the database
7. 131-hydroxy-magnesium-protoporphyrin IX 13-monomethyl ester + NADPH + H+ + dioxygen => 131-oxo-magnesium-protoporphyrin IX 13-monomethyl ester + NADP+ + 2 H2O (EC 1.14.13.81; RXN-5283)
   no enzyme is linked to this step in the database
8. 131-oxo-magnesium-protoporphyrin IX 13-monomethyl ester + dioxygen + NADPH => 3,8-divinyl protochlorophyllide a + NADP+ + 2 H2O (EC 1.14.13.81; RXN-5284)
   no enzyme is linked to this step in the database
9. 3,8-divinyl protochlorophyllide a + NADPH + H+ + hν => NADP+ + 3,8-divinyl chlorophyllide a (EC 1.3.1.33; RXN-5285)
   enzyme: 3,8-divinyl-protochlorophyllide oxidoreductase, encoded by BRAA03G054630.3.5C, BRAA10G002130.3.5C, BRAA10G012650.3.5C, BRAA01G018220.3.5C, BRAA08G035780.3.5C

Genes (25): BRAA03G037180.3.5C, BRAA09G031030.3.5C, BRAA04G029860.3.5C, BRAA05G001740.3.5C, BRAA07G019570.3.5C, BRAA08G015800.3.5C, BRAA09G066990.3.5C, BRAA10G001980.3.5C, BRAA10G024880.3.5C, BRAA09G067540.3.5C, BRAA10G001090.3.5C, BRAA03G048960.3.5C, BRAA06G005760.3.5C, BRAA10G021890.3.5C, BRAA01G010040.3.5C, BRAA02G033460.3.5C, BRAA03G005910.3.5C, BRAA03G053100.3.5C, BRAA03G053120.3.5C, BRAA01G015840.3.5C, BRAA03G054630.3.5C, BRAA10G002130.3.5C, BRAA10G012650.3.5C, BRAA01G018220.3.5C, BRAA08G035780.3.5C
